Qprt
Organism: Rattus norvegicus (translated from human by orthology)
Identifier: A0A8I5ZY87

Regulation collected from pathway and interaction resources:
1. Foxp3 regulates transcription of Qprt [HTRIdb; PMID 20554955]
2. Binding partners, no direction known: A0A8I6GAS1 [HPRD, SPIKE; PMID 16189514, 16713569]; A6HIY5 [HPRD, SPIKE; PMID 16189514, 16713569]; ENSRNOG00000068861 [HPRD, SPIKE; PMID 16189514, 16713569]; Qprt [HINT, HuRI; PMID 17868694, 24038671, 26805589]; Sufu [HPRD, SPIKE; PMID 16189514]